# Peptidoglycan biosynthesis - Leptotrichia trevisanii
KEGG pathway lte00550
Organism: Leptotrichia trevisanii (Prokaryotes > Bacteria > Fusobacteriota > Leptotrichia)
Genes are placed on KEGG's reference pathway by orthology. The organism may not use every step.
Only part of this genome's gene assignments is listed here.
Class: Metabolism > Glycan biosynthesis and metabolism

Peptidoglycan is a macromolecule made of long aminosugar strands cross-linked by short peptides. It forms the cell wall in bacteria surrounding the cytoplasmic membrane. The glycan strands are typically comprised of repeating N-acetylglucosamine (GlcNAc) and N-acetylmuramic acid (MurNAc) disaccharides. Each MurNAc is linked to a peptide of three to five amino acid residues. Disaccharide subunits are first assembled on the cytoplasmic side of the bacterial membrane on a polyisoprenoid anchor (lipid I and II). Polymerization of disaccharide subunits by transglycosylases and cross-linking of glycan strands by transpeptidases occur on the other side of the membrane. Bacterial cell wall biosynthesis inhibitors form a major class of antibiotics.

Reactions:
  UDP-N-acetyl-alpha-D-glucosamine => UDP-N-acetyl-3-(1-carboxyvinyl)-D-glucosamine. Phosphoenolpyruvate + UDP-N-acetyl-alpha-D-glucosamine <=> UDP-N-acetyl-3-(1-carboxyvinyl)-D-glucosamine + Orthophosphate (R00660, EC 2.5.1.7). Catalysed by UDP-N-acetylglucosamine 1-carboxyvinyltransferase: JMUB4039_0596.
  UDP-N-acetyl-3-(1-carboxyvinyl)-D-glucosamine => UDP-N-acetylmuramate. UDP-N-acetylmuramate + NAD+ <=> UDP-N-acetyl-3-(1-carboxyvinyl)-D-glucosamine + NADH + H+ (R03191, EC 1.3.1.98). Catalysed by UDP-N-acetylmuramate dehydrogenase: JMUB4039_2325.
  UDP-N-acetylmuramate => UDP-N-acetylmuramoyl-L-alanine. ATP + UDP-N-acetylmuramate + L-Alanine <=> ADP + Orthophosphate + UDP-N-acetylmuramoyl-L-alanine (R03193, EC 6.3.2.8). Catalysed by UDP-N-acetylmuramate--alanine ligase: JMUB4039_2326.
  UDP-N-acetylmuramoyl-L-alanine => UDP-N-acetylmuramoyl-L-alanyl-D-glutamate. ATP + UDP-N-acetylmuramoyl-L-alanine + D-Glutamate <=> ADP + Orthophosphate + UDP-N-acetylmuramoyl-L-alanyl-D-glutamate (R02783, EC 6.3.2.9). Catalysed by UDP-N-acetylmuramoylalanine--D-glutamate ligase: JMUB4039_2329.
  UDP-N-acetylmuramoyl-L-alanyl-gamma-D-glutamyl-L-lysine + D-Alanyl-D-alanine => UDPMurNAc(oyl-L-Ala-D-gamma-Glu-L-Lys-D-Ala-D-Ala). ATP + UDP-N-acetylmuramoyl-L-alanyl-gamma-D-glutamyl-L-lysine + D-Alanyl-D-alanine <=> ADP + Orthophosphate + UDPMurNAc(oyl-L-Ala-D-gamma-Glu-L-Lys-D-Ala-D-Ala) (R04573, EC 6.3.2.10). Catalysed by UDP-N-acetylmuramoyl-tripeptide--D-alanyl-D-alanine ligase: JMUB4039_2331.
  UDPMurNAc(oyl-L-Ala-D-gamma-Glu-L-Lys-D-Ala-D-Ala) + di-trans,poly-cis-Undecaprenyl phosphate => MurAc(oyl-L-Ala-D-gamma-Glu-L-Lys-D-Ala-D-Ala)-diphospho-undecaprenol. UDPMurNAc(oyl-L-Ala-D-gamma-Glu-L-Lys-D-Ala-D-Ala) + di-trans,poly-cis-Undecaprenyl phosphate <=> UMP + MurAc(oyl-L-Ala-D-gamma-Glu-L-Lys-D-Ala-D-Ala)-diphospho-undecaprenol (R05629, EC 2.7.8.13). Catalysed by phospho-N-acetylmuramoyl-pentapeptide-transferase: JMUB4039_2330.
  MurAc(oyl-L-Ala-D-gamma-Glu-L-Lys-D-Ala-D-Ala)-diphospho-undecaprenol => Undecaprenyl-diphospho-N-acetylmuramoyl-(N-acetylglucosamine)-L-alanyl-gamma-D-glutamyl-L-lysyl-D-alanyl-D-alanine. MurAc(oyl-L-Ala-D-gamma-Glu-L-Lys-D-Ala-D-Ala)-diphospho-undecaprenol + UDP-N-acetyl-alpha-D-glucosamine <=> Undecaprenyl-diphospho-N-acetylmuramoyl-(N-acetylglucosamine)-L-alanyl-gamma-D-glutamyl-L-lysyl-D-alanyl-D-alanine + UDP (R05662, EC 2.4.1.227). Catalysed by UDP-N-acetylglucosamine--N-acetylmuramyl-(pentapeptide) pyrophosphoryl-undecaprenol N-acetylglucosamine transferase: JMUB4039_2327.
  UDP-N-acetylmuramoyl-L-alanyl-D-glutamate => UDP-N-acetylmuramoyl-L-alanyl-gamma-D-glutamyl-meso-2,6-diaminopimelate. ATP + UDP-N-acetylmuramoyl-L-alanyl-D-glutamate + meso-2,6-Diaminoheptanedioate <=> ADP + Orthophosphate + UDP-N-acetylmuramoyl-L-alanyl-gamma-D-glutamyl-meso-2,6-diaminopimelate (R02788, EC 6.3.2.13). Catalysed by UDP-N-acetylmuramoyl-L-alanyl-D-glutamate--2,6-diaminopimelate ligase: JMUB4039_2265.
  UDP-N-acetylmuramoyl-L-alanyl-gamma-D-glutamyl-meso-2,6-diaminopimelate + D-Alanyl-D-alanine => UDP-N-acetylmuramoyl-L-alanyl-D-glutamyl-6-carboxy-L-lysyl-D-alanyl-D-alanine. ATP + UDP-N-acetylmuramoyl-L-alanyl-gamma-D-glutamyl-meso-2,6-diaminopimelate + D-Alanyl-D-alanine <=> ADP + Orthophosphate + UDP-N-acetylmuramoyl-L-alanyl-D-glutamyl-6-carboxy-L-lysyl-D-alanyl-D-alanine (R04617, EC 6.3.2.10). Catalysed by UDP-N-acetylmuramoyl-tripeptide--D-alanyl-D-alanine ligase: JMUB4039_2331.
  UDP-N-acetylmuramoyl-L-alanyl-D-glutamyl-6-carboxy-L-lysyl-D-alanyl-D-alanine + di-trans,poly-cis-Undecaprenyl phosphate => Undecaprenyl-diphospho-N-acetylmuramoyl-L-alanyl-D-glutamyl-meso-2,6-diaminopimeloyl-D-alanyl-D-alanine. UDP-N-acetylmuramoyl-L-alanyl-D-glutamyl-6-carboxy-L-lysyl-D-alanyl-D-alanine + di-trans,poly-cis-Undecaprenyl phosphate <=> UMP + Undecaprenyl-diphospho-N-acetylmuramoyl-L-alanyl-D-glutamyl-meso-2,6-diaminopimeloyl-D-alanyl-D-alanine (R05630, EC 2.7.8.13). Catalysed by phospho-N-acetylmuramoyl-pentapeptide-transferase: JMUB4039_2330.
  Undecaprenyl-diphospho-N-acetylmuramoyl-L-alanyl-D-glutamyl-meso-2,6-diaminopimeloyl-D-alanyl-D-alanine => Undecaprenyl-diphospho-N-acetylmuramoyl-(N-acetylglucosamine)-L-alanyl-D-glutamyl-meso-2,6-diaminopimeloyl-D-alanyl-D-alanine. Undecaprenyl-diphospho-N-acetylmuramoyl-L-alanyl-D-glutamyl-meso-2,6-diaminopimeloyl-D-alanyl-D-alanine + UDP-N-acetyl-alpha-D-glucosamine <=> Undecaprenyl-diphospho-N-acetylmuramoyl-(N-acetylglucosamine)-L-alanyl-D-glutamyl-meso-2,6-diaminopimeloyl-D-alanyl-D-alanine + UDP (R05032, EC 2.4.1.227). Catalysed by UDP-N-acetylglucosamine--N-acetylmuramyl-(pentapeptide) pyrophosphoryl-undecaprenol N-acetylglucosamine transferase: JMUB4039_2327.
  UDP-N-acetyl-3-(1-carboxyvinyl)-D-glucosamine => UDP-N-acetylmuramate. UDP-N-acetylmuramate + NADP+ <=> UDP-N-acetyl-3-(1-carboxyvinyl)-D-glucosamine + NADPH + H+ (R03192, EC 1.3.1.98). Catalysed by UDP-N-acetylmuramate dehydrogenase: JMUB4039_2325.
  D-Alanine <=> D-Alanyl-D-alanine. ATP + 2 D-Alanine <=> ADP + Orthophosphate + D-Alanyl-D-alanine (R01150, EC 6.3.2.4). Catalysed by D-alanine-D-alanine ligase: ddl (JMUB4039_0630).
  trans,trans-Farnesyl diphosphate => di-trans,poly-cis-Undecaprenyl diphosphate. trans,trans-Farnesyl diphosphate + 8 Isopentenyl diphosphate <=> di-trans,poly-cis-Undecaprenyl diphosphate + 8 Diphosphate (R06447, EC 2.5.1.31). Catalysed by undecaprenyl diphosphate synthase: JMUB4039_0179.
  di-trans,poly-cis-Undecaprenyl diphosphate => di-trans,poly-cis-Undecaprenyl phosphate. di-trans,poly-cis-Undecaprenyl diphosphate + H2O <=> di-trans,poly-cis-Undecaprenyl phosphate + Orthophosphate (R05627, EC 3.6.1.27). Catalysed by undecaprenyl-diphosphatase: JMUB4039_2046; undecaprenyl-diphosphatase: JMUB4039_2310.

Other genes on the map:
  JMUB4039_2328: cell cycle protein [K03588; EC 2.4.99.28]
  JMUB4039_1405: penicillin-binding protein [K05366; EC 2.4.99.28, 3.4.16.4]
  JMUB4039_2214: penicillin-binding protein 2 [K05515; EC 3.4.16.4]
  JMUB4039_1934: rod shape-determining protein RodA [K05837; EC 2.4.99.28]
  JMUB4039_0411: serine-type D-Ala-D-Ala carboxypeptidase [K07258; EC 3.4.16.4]
  JMUB4039_0486: serine-type D-Ala-D-Ala carboxypeptidase [K07258; EC 3.4.16.4]
